Serine biosynthesis in Saccharothrix espanaensis DSM 44229

Genome GCF_000328705.1 (Actinomycetota); 4 of 4 orthologous groups present.

- SerA, Phosphoglycerate dehydrogenase (COG0111; EC 1.1.1.95): BN6_RS25535 (WP_041314000.1, 340 aa), BN6_RS34775 (WP_015104548.1, 529 aa), BN6_RS34835 (WP_041315151.1, 304 aa)
- SerC, Phosphoserine aminotransferase (COG1932; EC 2.6.1.52): BN6_RS02715 (WP_015097994.1, 377 aa)
- SerB, Phosphoserine phosphatase (COG0560; EC 3.1.3.3): BN6_RS01555 (WP_015097763.1, 270 aa), BN6_RS05655 (WP_015098587.1, 408 aa), BN6_RS39165 (WP_015105417.1, 296 aa)
- GlyA, Glycine/serine hydroxymethyltransferase (COG0112; EC 2.1.2.1): BN6_RS20545 (WP_015101642.1, 444 aa), BN6_RS28895 (WP_015103371.1, 418 aa), BN6_RS32720 (WP_015104133.1, 421 aa)
